# Arginine biosynthesis - Athene noctua (little owl)
KEGG pathway anoc00220
Organism: Athene noctua (little owl) (Eukaryotes > Animals > Birds > Strigiformes)
Projected from a reference pathway through KEGG orthologs, so not all of it need apply to this organism.
Only part of this genome's gene assignments is listed here.
Class: Metabolism > Amino acid metabolism

## Urea cycle (module M00029, partly present)
1. Ammonia => Carbamoyl phosphate. 2 ATP + Ammonia + CO2 + H2O <=> 2 ADP + Orthophosphate + Carbamoyl phosphate (R00149, EC 6.3.4.16). Catalysed by carbamoyl-phosphate synthase (ammonia): CPS1 (141962501).
2. Carbamoyl phosphate + L-Ornithine => L-Citrulline. Carbamoyl phosphate + L-Ornithine <=> Orthophosphate + L-Citrulline (R01398, EC 2.1.3.3). Catalysed by ornithine carbamoyltransferase: OTC (141971894).
3. L-Citrulline + L-Aspartate => N-(L-Arginino)succinate. ATP + L-Citrulline + L-Aspartate <=> AMP + Diphosphate + N-(L-Arginino)succinate (R01954, EC 6.3.4.5). Catalysed by argininosuccinate synthase: ASS1 (141968798).
4. N-(L-Arginino)succinate => L-Arginine + Fumarate. Reaction R01086.
5. L-Arginine => L-Ornithine + Urea. L-Arginine + H2O <=> L-Ornithine + Urea (R00551, EC 3.5.3.1). Catalysed by arginase: ARG2 (141962105).

## Ornithine-ammonia cycle (module M00978, partly present)
1. Ammonia => L-Glutamine. ATP + L-Glutamate + Ammonia <=> ADP + Orthophosphate + L-Glutamine (R00253, EC 6.3.1.2). Catalysed by glutamine synthetase: GLUL (141960815), 141968708.
2. L-Glutamine => Carbamoyl phosphate. 2 ATP + L-Glutamine + HCO3- + H2O <=> 2 ADP + Orthophosphate + L-Glutamate + Carbamoyl phosphate (R00575, EC 6.3.5.5). Catalysed by carbamoyl-phosphate synthase / aspartate carbamoyltransferase / dihydroorotase: CAD (141955314).
3. Carbamoyl phosphate => L-Citrulline. Reaction R01398 (OTC), as in step 2 of module M00029.
4. L-Citrulline => N-(L-Arginino)succinate. Reaction R01954 (ASS1), as in step 3 of module M00029.
5. N-(L-Arginino)succinate => L-Arginine. Reaction R01086.
6. L-Arginine => CO2 + Ammonia. Reaction R13308.

## Further reactions
N-Acetylornithine => L-Ornithine. N-Acetylornithine + H2O <=> Acetate + L-Ornithine (R00669, EC 3.5.1.14). Catalysed by aminoacylase: ACY1 (141964226).
L-Glutamate <=> Ammonia. L-Glutamate + NAD+ + H2O <=> 2-Oxoglutarate + Ammonia + NADH + H+ (R00243, EC 1.4.1.3). Catalysed by glutamate dehydrogenase (NAD(P)+): GLUD1 (141969015).
L-Glutamate <=> Ammonia. L-Glutamate + NADP+ + H2O <=> 2-Oxoglutarate + Ammonia + NADPH + H+ (R00248, EC 1.4.1.3). Catalysed by glutamate dehydrogenase (NAD(P)+): GLUD1.
L-Arginine <=> L-Citrulline. 2 L-Arginine + 4 Oxygen + 3 NADPH + 3 H+ <=> 2 Nitric oxide + 2 L-Citrulline + 3 NADP+ + 4 H2O (R00557, EC 1.14.13.39). Catalysed by nitric-oxide synthase, brain: NOS1 (141967217); nitric-oxide synthase, inducible: NOS2 (141968410); nitric-oxide synthase, endothelial: NOS3 (141958162).
L-Glutamine => Ammonia. L-Glutamine + H2O <=> L-Glutamate + Ammonia (R00256, EC 3.5.1.2, 6.3.5.5). Catalysed by glutaminase: GLS (141962463); carbamoyl-phosphate synthase / aspartate carbamoyltransferase / dihydroorotase: CAD.
2-Oxoglutarate => L-Glutamate. L-Aspartate + 2-Oxoglutarate <=> Oxaloacetate + L-Glutamate (R00355, EC 2.6.1.1). Catalysed by aspartate aminotransferase, mitochondrial: GOT2 (141963779).
